Organism: Sphingomonas piscis. Proteins placed by automatic annotation (unreviewed entries).

Sub-pathway: malonyl-CoA from acetyl-CoA
Step 1 of 1: biotin carboxylase (EC 6.3.4.14). Genes: accC (G7077_03525, A0A6G7YMZ7)
  N(6)-biotinyl-L-lysyl-[protein] + hydrogencarbonate + ATP = N(6)-carboxybiotinyl-L-lysyl-[protein] + ADP + phosphate + H(+) [RHEA:13501]
Step 1 of 1: acetyl-CoA carboxytransferase (EC 2.1.3.15). Genes: accA (G7077_02465, A0A6G7YMH5), accD (G7077_09385, A0A6G7YQQ7)
  N(6)-carboxybiotinyl-L-lysyl-[protein] + acetyl-CoA = N(6)-biotinyl-L-lysyl-[protein] + malonyl-CoA [RHEA:54728]

Pathway: malonyl-CoA biosynthesis (lipid metabolism) in Sphingomonas piscis.
